L-kynurenine degradation in Simiduia aestuariiviva

Class: Amino-acid degradation. Proteins placed by automatic annotation (unreviewed entries).

Sub-pathway: L-alanine and anthranilate from L-kynurenine
Step 1 of 1: kynureninase (EC 3.7.1.3). Genes: kynU (FHS30_001750, A0A839URR9)
  L-kynurenine + H2O = anthranilate + L-alanine + H(+) [RHEA:16813]
  3-hydroxy-L-kynurenine + H2O = 3-hydroxyanthranilate + L-alanine + H(+) [RHEA:25143]
